# Vitamin B6 metabolism - Streptococcus troglodytae
KEGG pathway strg00750
Organism: Streptococcus troglodytae (Prokaryotes > Bacteria > Bacilli > Streptococcus)
Projected from a reference pathway through KEGG orthologs, so not all of it need apply to this organism.
Class: Metabolism > Metabolism of cofactors and vitamins

[Reactions]
  2-Oxo-3-hydroxy-4-phosphobutanoate <=> O-Phospho-4-hydroxy-L-threonine. O-Phospho-4-hydroxy-L-threonine + 2-Oxoglutarate <=> 2-Oxo-3-hydroxy-4-phosphobutanoate + L-Glutamate (R05085, EC 2.6.1.52). Catalysed by phosphoserine aminotransferase: serC (SRT_04780).
  O-Phospho-4-hydroxy-L-threonine => 4-Hydroxy-L-threonine. O-Phospho-4-hydroxy-L-threonine + H2O <=> 4-Hydroxy-L-threonine + Orthophosphate (R05086, EC 4.2.3.1). Catalysed by threonine synthase: SRT_00730.
  Pyridoxal => Pyridoxal phosphate. ATP + Pyridoxal <=> ADP + Pyridoxal phosphate (R00174, EC 2.7.1.35). Catalysed by pyridoxine kinase: thiD (SRT_00870), SRT_11410.
  Pyridoxine => Pyridoxine phosphate. ATP + Pyridoxine <=> ADP + Pyridoxine phosphate (R01909, EC 2.7.1.35). Catalysed by pyridoxine kinase: thiD, SRT_11410.
  Pyridoxamine => Pyridoxamine phosphate. ATP + Pyridoxamine <=> ADP + Pyridoxamine phosphate (R02493, EC 2.7.1.35). Catalysed by pyridoxine kinase: thiD, SRT_11410.
